AGORA2 Virgibacillus massiliensis MGYG HGUT 01470: Biotin metabolism
Organism: Virgibacillus massiliensis MGYG HGUT 01470
4 reactions and 9 genes.

reaction | equation | compartment | EC | gene rule | PMID
adenosylmethionine-8-amino-7-oxononanoate transaminase | 8-Amino-7-oxononanoate + S-Adenosyl-L-methionine ⇌ S-Adenosyl-4-methylthio-2-oxobutanoate + 7,8-Diaminononanoate | cytosol | 2.6.1.62 | Virgibacillus_massiliensis_MGYG_HGUT_01470__.RAST.CDS.266 or Virgibacillus_massiliensis_MGYG_HGUT_01470__.RAST.CDS.2673 or Virgibacillus_massiliensis_MGYG_HGUT_01470__.RAST.CDS.856 | -
dethiobiotin synthase | ATP + Carbon dioxide + 7,8-Diaminononanoate → ADP + Dethiobiotin + 3 proton + hydrogenphosphate | cytosol | 6.3.3.3 | Virgibacillus_massiliensis_MGYG_HGUT_01470__.RAST.CDS.265 | -
Biotin synthase | S-Adenosyl-L-methionine + Dethiobiotin + Sulfur → Biotin + 5-Deoxyadenosine + proton + L-methionine | cytosol | 2.8.1.6 | Virgibacillus_massiliensis_MGYG_HGUT_01470__.RAST.CDS.263 | -
biotin-carboxyl-carrier-protein:carbon-dioxide ligase (ADP-forming) | Holocarboxylase (biotin covalent bound to Lys residue of apoC) + ATP + Bicarbonate → ADP + Carboxybiotin-carboxyl-carrier protein + proton + hydrogenphosphate | cytosol | - | Virgibacillus_massiliensis_MGYG_HGUT_01470__.RAST.CDS.2134 and unknown gene and Virgibacillus_massiliensis_MGYG_HGUT_01470__.RAST.CDS.2002 and (Virgibacillus_massiliensis_MGYG_HGUT_01470__.RAST.CDS.2195 or Virgibacillus_massiliensis_MGYG_HGUT_01470__.RAST.CDS.2003) | -

Genes: Virgibacillus_massiliensis_MGYG_HGUT_01470__.RAST.CDS.266, Virgibacillus_massiliensis_MGYG_HGUT_01470__.RAST.CDS.2673, Virgibacillus_massiliensis_MGYG_HGUT_01470__.RAST.CDS.856, Virgibacillus_massiliensis_MGYG_HGUT_01470__.RAST.CDS.2134, Virgibacillus_massiliensis_MGYG_HGUT_01470__.RAST.CDS.2002, Virgibacillus_massiliensis_MGYG_HGUT_01470__.RAST.CDS.2195, Virgibacillus_massiliensis_MGYG_HGUT_01470__.RAST.CDS.2003, Virgibacillus_massiliensis_MGYG_HGUT_01470__.RAST.CDS.263, Virgibacillus_massiliensis_MGYG_HGUT_01470__.RAST.CDS.265